# Photosynthesis > photophosphorylation > chlororespiration > NADH dehydrogenase-like (NDH) complex > assembly and maintenance > assembly factor (NDF5)

Organism: Hordeum vulgare
Source: MapMan bin assignment (PLAZA 5.0)

Genes assigned to this bin (1):
- Horvu_MOREX_5H01G562700

Identifier: 1.1.8.1.6.7
Parent bin: Photosynthesis > photophosphorylation > chlororespiration > NADH dehydrogenase-like (NDH) complex > assembly and maintenance
